L-isoleucine biosynthesis in Methanococcus voltae A3

Class: Amino-acid biosynthesis. Proteins placed by automatic annotation (unreviewed entries).

Sub-pathway: 2-oxobutanoate from pyruvate
Step 1 of 3: (R)-citramalate synthase (EC 2.3.3.21). Genes: cimA (Mvol_0864, D7DTR3)
  pyruvate + acetyl-CoA + H2O = (3R)-citramalate + CoA + H(+) [RHEA:19045]

Sub-pathway: L-isoleucine from 2-oxobutanoate
Step 1 of 4: acetolactate synthase (EC 2.2.1.6). Genes: Mvol_0273 (D7DS23), Mvol_0274 (D7DS24)
  2 pyruvate + H(+) = (2S)-2-acetolactate + CO2 [RHEA:25249]
Step 2 of 4: ketol-acid reductoisomerase (NADP(+)) (EC 1.1.1.86); ketol-acid reductoisomerase [NAD(P)(+)] (EC 1.1.1.383); ketol-acid reductoisomerase (NAD(+)) (EC 1.1.1.382). Genes: ilvC (Mvol_0798, D7DTJ7)
  (2R)-2,3-dihydroxy-3-methylbutanoate + NADP(+) = (2S)-2-acetolactate + NADPH + H(+) [RHEA:22068]
  (2R,3R)-2,3-dihydroxy-3-methylpentanoate + NADP(+) = (S)-2-ethyl-2-hydroxy-3-oxobutanoate + NADPH + H(+) [RHEA:13493]
  (2R)-2,3-dihydroxy-3-methylbutanoate + NAD(+) = (2S)-2-acetolactate + NADH + H(+) [RHEA:30627]
Step 3 of 4: dihydroxy-acid dehydratase (EC 4.2.1.9). Genes: ilvD (Mvol_1711, D7DR89)
  (2R)-2,3-dihydroxy-3-methylbutanoate = 3-methyl-2-oxobutanoate + H2O [RHEA:24809]
  (2R,3R)-2,3-dihydroxy-3-methylpentanoate = (S)-3-methyl-2-oxopentanoate + H2O [RHEA:27694]
Step 4 of 4: branched-chain-amino-acid transaminase (EC 2.6.1.42). Genes: ilvE (Mvol_1333, D7DV29)
  L-valine + 2-oxoglutarate = 3-methyl-2-oxobutanoate + L-glutamate [RHEA:24813]
  L-leucine + 2-oxoglutarate = 4-methyl-2-oxopentanoate + L-glutamate [RHEA:18321]
  L-isoleucine + 2-oxoglutarate = (S)-3-methyl-2-oxopentanoate + L-glutamate [RHEA:24801]
